Tetrahydrofolylpolyglutamate biosynthesis in Scaptodrosophila lebanonensis

Class: Cofactor biosynthesis. Proteins placed by automatic annotation (unreviewed entries).

Member: tetrahydrofolate synthase (EC 6.3.2.17). Genes: LOC115627892 (A0A6J2TU81)
  (6S)-5,6,7,8-tetrahydrofolyl-(gamma-L-Glu)(n) + L-glutamate + ATP = (6S)-5,6,7,8-tetrahydrofolyl-(gamma-L-Glu)(n+1) + ADP + phosphate + H(+) [RHEA:10580]
